Pathway: Glycosaminoglycan degradation - Entamoeba histolytica
KEGG pathway ehi00531
Organism: Entamoeba histolytica (Eukaryotes > Protists > Amoebozoa > Entamoeba)
The steps and any description are KEGG's general ones. This genome's genes are matched to them by orthology.
Class: Metabolism > Glycan biosynthesis and metabolism

Reactions
- (Gal)1 (GlcNAc)2 (S)1 => (Gal)1 (GlcNAc)1 (S)1. G13074 + H2O <=> G01391 + N-Acetyl-D-glucosamine (R07809, EC 3.2.1.52). Catalysed by hexosaminidase: 16.t00041 (EHI_012010), 231.t00004 (EHI_007330), 1.t00144 (EHI_148130).
- (Gal)1 (GlcNAc)2 (S)2 => (Gal)1 (GlcNAc)1 (S)1. G13073 + H2O <=> G01391 + N-Acetyl-D-glucosamine 6-sulfate (R07810, EC 3.2.1.52). Catalysed by hexosaminidase: 16.t00041, 231.t00004, 1.t00144.
